7,8-dihydroneopterin triphosphate biosynthesis in Paragonimus westermani

Class: Cofactor biosynthesis. Proteins placed by automatic annotation (unreviewed entries).

Sub-pathway: 7,8-dihydroneopterin triphosphate from GTP
Step 1 of 1: GTP cyclohydrolase I (EC 3.5.4.16). Genes: DEA37_0000536 (A0A5J4N500)
  GTP + H2O = 7,8-dihydroneopterin 3'-triphosphate + formate + H(+) [RHEA:17473]

Not placed at a step:
Other members. Genes: DEA37_0000537 (A0A5J4N9D4), DEA37_0007503 (A0A5J4NRI1)
